Organism: Drosophila melanogaster

Inferred computationally, by protein orthology, from the curated human pathway; names of forms and residue numbers follow that pathway's proteins.

Steps:

Step 1: ROBO3.1 antagonizes ROBO1/ROBO2 to allow floor plate crossing
Inputs: ROBO2,(ROBO1) + Homologues of ROBO3.1
Outputs: ROBO2,(ROBO1):ROBO3.1
Compartment: plasma membrane
Where:
  ROBO2,(ROBO1) = any of fra(22-1378), Homologues of ROBO1
  Homologues of ROBO1 = any of robo2, ROBO1
  Homologues of ROBO3.1 = any of Fas2(21-1386), ImpL2(21-1386), otk(21-1386), otk2(21-1386), Bsg(21-1386), tutl(21-1386), bdl(21-1386), Cont(21-1386)
  ROBO2,(ROBO1):ROBO3.1 = complex of ROBO2,(ROBO1), Homologues of ROBO3.1
References, PMID: 18466743, 26186094, 24936616

Participating genes (11): Bsg, Cont, Fas2, ImpL2, bdl, fra, otk, otk2, robo1, robo2, tutl

These steps make up the pathway: Regulation of commissural axon pathfinding by SLIT and ROBO
Reactome R-DME-428542

Parent pathway: Signaling by ROBO receptors

References, PMID: 28434801, 26586761, 18466743, 28445456, 17029581